Transferases: transferring alkyl or aryl groups, other than methyl groups (EC 2.5) in the metabolic network seed_Seed243230_1 of Deinococcus radiodurans (strain ATCC 13939 / DSM 20539 / JCM 16871 / CCUG 27074 / LMG 4051 / NBRC 15346 / NCIMB 9279 / VKM B-1422 / R1)

- porphobilinogen:(4-[2-carboxyethyl]-3-[carboxymethyl]pyrrol-2-yl)methyltransferase (hydrolysing) (rxn00060): 4 porphobilinogen + H2O => hydroxymethylbilane + 4 NH4(+) [cytoplasm]. Genes: peg.2532. EC 2.5.1.61
- Phosphoenolpyruvate:3-phosphoshikimate 5-O-(1-carboxyvinyl)-transferase (rxn02476): 3-phosphoshikimate + phosphoenolpyruvate <=> 5-O-(1-carboxyvinyl)-3-phosphoshikimate + phosphate [cytoplasm]. Genes: peg.1279. EC 2.5.1.19
- O4-succinyl-L-homoserine:hydrogen sulfide S-(3-amino-3-carboxypropyl)transferase (rxn05957): L-homocysteine + succinate <=> hydrogen sulfide + O-succinyl-L-homoserine [cytoplasm]. Genes: peg.1056 or peg.2368. EC 2.5.1.48
- R05611 (rxn12008): all-trans-heptaprenyl diphosphate + isopentenyl diphosphate => diphosphate + all-trans-octaprenyl diphosphate [cytoplasm]. Genes: peg.1115. EC 2.5.1.-
- 2-amino-4-hydroxy-6-hydroxymethyl-7,8-dihydropteridine:4-aminobenzoate 2-amino-4-hydroxydihydropteridine-6-methenyltransferase (rxn02200): 4-aminobenzoate + 6-hydroxymethyl-7,8-dihydropterin <=> 7,8-dihydropteroate + H2O [cytoplasm]. Genes: peg.351. EC 2.5.1.15
- geranylgeranyl-diphosphate:isopentenyl-diphosphate transtransferase (rxn05287): (2E,6E,10E)-geranylgeranyl diphosphate + isopentenyl diphosphate => diphosphate + (2E,6E,10E,14E)-geranylfarnesyl diphosphate [cytoplasm]. Genes: peg.1115. EC 2.5.1.81
- R05612 (rxn03891): all-trans-hexaprenyl diphosphate + isopentenyl diphosphate => diphosphate + all-trans-heptaprenyl diphosphate [cytoplasm]. Genes: peg.1115. EC 2.5.1.30
- R05613 (rxn03892): (2E,6E,10E,14E)-geranylfarnesyl diphosphate + isopentenyl diphosphate => diphosphate + all-trans-hexaprenyl diphosphate [cytoplasm]. Genes: peg.1115. EC 2.5.1.-, 2.5.1.33
- prephytoene diphosphate:geranylgeranyl-diphosphate geranylgeranyltransferase (rxn05031): prephytoene diphosphate => diphosphate + all-trans-phytoene + H(+) [cytoplasm]. Genes: peg.1045. EC 2.5.1.32
- 2-amino-4-hydroxy-6-hydroxymethyl-7,8-dihydropteridine-diphosphate:4-aminobenzoate 2-amino-4-hydroxydihydropteridine-6-methenyltransferase (rxn02201): 4-aminobenzoate + (7,8-dihydropterin-6-yl)methyl diphosphate => diphosphate + 7,8-dihydropteroate [cytoplasm]. Genes: peg.351. EC 2.5.1.15
- O-acetyl-L-homoserine:hydrogen sulfide S-(3-amino-3-carboxypropyl)transferase (rxn00952): hydrogen sulfide + O-acetyl-L-homoserine => L-homocysteine + acetate [cytoplasm]. Genes: peg.1056 or peg.2368. EC 2.5.1.49
- O3-acetyl-L-serine:thiosulfate 2-amino-2-carboxyethyltransferase (reducing, L-cysteine-forming) (rxn05733): thiosulfate + O-acetyl-L-serine + Thioredoxin <=> acetate + sulfite + trdox + L-cysteine [cytoplasm]. Genes: peg.972. EC 2.5.1.47, 2.5.1.49
- 2-methyl-4-amino-5-hydroxymethylpyrimidine-diphosphate:4-methyl-5-(2-phosphoethyl)-thiazole 2-methyl-4-aminopyridine-5-methenyltransferase (rxn02305): 4-amino-2-methyl-5-(diphosphooxymethyl)pyrimidine + H(+) + 4-methyl-5-(2-phosphooxyethyl)-thiazole <=> diphosphate + thiamine phosphate [cytoplasm]. Genes: peg.2988. EC 2.5.1.3
- (2E,6E)-farnesyl-diphosphate:isopentenyl-diphosphate cistransferase (adding 8 isopentenyl units) (rxn04308): (2Z,6E,10E)-geranylgeranyl diphosphate + 7 isopentenyl diphosphate => 7 diphosphate + di-trans,octa-cis-undecaprenyl diphosphate [cytoplasm]. Genes: peg.2626. EC 2.5.1.31
- all-trans-octaprenyl-diphosphate:4-hydroxybenzoate 3-octaprenyltransferase (rxn03893): all-trans-octaprenyl diphosphate + 4-hydroxybenzoate => diphosphate + 4-hydroxy-3-(all-trans-octaprenyl)benzoate [cytoplasm]. Genes: peg.1034. EC 2.5.1.39
- Heme O synthase, mitochondrial (rxn08707): diphosphate + Fe(II)-heme o <=> (2E,6E)-farnesyl diphosphate + heme b + 2 H(+) + H2O [cytoplasm]. Genes: peg.2796. EC 2.5.1.141
- ATP:cob(I)alamin Co-beta-adenosyltransferase (rxn08194): adenosylcob(III)alamin + triphosphate <=> Cbl + ATP + H(+) [cytoplasm]. Genes: peg.1820 or peg.8. EC 2.5.1.17
- Geranylgeranyl-diphosphate:geranylgeranyl-diphosphate geranylgeranyltransferase (rxn01489): H(+) + 2 (2E,6E,10E)-geranylgeranyl diphosphate => diphosphate + prephytoene diphosphate [cytoplasm]. Genes: peg.1045. EC 2.5.1.32
- Phosphoenolpyruvate:UDP-N-acetyl-D-glucosamine 1-carboxyvinyl-transferase (rxn00461): UDP-N-acetyl-alpha-D-glucosamine + phosphoenolpyruvate <=> UDP-N-acetyl-3-O-(1-carboxyvinyl)-alpha-D-glucosamine + phosphate [cytoplasm]. Genes: peg.1306. EC 2.5.1.7
- prephytoene diphosphate:geranylgeranyl-diphosphate geranylgeranyltransferase (rxn02945): prephytoene diphosphate => diphosphate + 15-cis-phytoene + H(+) [cytoplasm]. Genes: peg.1045. EC 2.5.1.32
- ATP:cob(I)yrinic acid-a,c-diamide Cobeta-adenosyltransferase (rxn03535): ATP + Cob(I)yrinate diamide + H(+) <=> adenosylcob(III)yrinate a,c-diamide + triphosphate [cytoplasm]. Genes: peg.1820 or peg.8. EC 2.5.1.17
- phosphoenolpyruvate:D-arabinose-5-phosphate C-(1-carboxyvinyl)transferase (phosphate-hydrolysing, 2-carboxy-2-oxoethyl-forming) (rxn02331): D-arabinose 5-phosphate + phosphoenolpyruvate + H2O => 3-deoxy-alpha-D-manno-2-octulosonate-8-phosphate + phosphate [cytoplasm]. EC 2.5.1.55
- trans,trans-Farnesyl-diphosphate:isopentenyl-diphosphate farnesyltranstransferase (rxn01486): (2E,6E)-farnesyl diphosphate + isopentenyl diphosphate => diphosphate + (2E,6E,10E)-geranylgeranyl diphosphate [cytoplasm]. Genes: peg.1115. EC 2.5.1.29
- ATP:L-methionine S-adenosyltransferase (rxn00126): ATP + L-methionine + H2O => diphosphate + S-adenosyl-L-methionine + phosphate [cytoplasm]. Genes: peg.822. EC 2.5.1.6
- ATP:cobinamide Cobeta-adenosyltransferase (rxn05029): adenosylcob(III)inamide + triphosphate <=> ATP + Cobinamide + H(+) [cytoplasm]. Genes: peg.1820 or peg.8. EC 2.5.1.17
- 5-amino-6-(D-ribitylamino)uracil butanedionetransferase (rxn03080): 6,7-dimethyl-8-(1-D-ribityl)lumazine + H(+) + phosphate + 2 H2O <=> 1-deoxy-L-glycero-tetrulose 4-phosphate + 4--1-D-Ribitylamino-5-aminouracil [cytoplasm]. Genes: peg.339. EC 2.5.1.78
- Geranyl-diphosphate:isopentenyl-diphosphate geranyltrans-transferase (rxn01466): (2E)-geranyl diphosphate + isopentenyl diphosphate => diphosphate + (2E,6E)-farnesyl diphosphate [cytoplasm]. Genes: peg.1577. EC 2.5.1.10
- Farnesyl diphosphate:Isopentenyl diphosphate farnesyl cistransferase (rxn03843): (2E,6E)-farnesyl diphosphate + isopentenyl diphosphate => (2Z,6E,10E)-geranylgeranyl diphosphate + diphosphate [cytoplasm]. Genes: peg.2626. EC 2.5.1, 2.5.1.-
- 6,7-Dimethyl-8-(1-D-ribityl)lumazine:6,7-dimethyl-8-(1-D-ribityl)lumazine 2,3-butanediyltransferase (rxn00048): 2 6,7-dimethyl-8-(1-D-ribityl)lumazine + H(+) => 4--1-D-Ribitylamino-5-aminouracil + riboflavin [cytoplasm]. Genes: peg.337. EC 2.5.1.9
- O3-acetyl-L-serine:hydrogen-sulfide 2-amino-2-carboxyethyltransferase (rxn00649): hydrogen sulfide + O-acetyl-L-serine => acetate + L-cysteine [cytoplasm]. Genes: peg.972. EC 2.5.1.47
- Phosphoenolpyruvate:D-erythrose-4-phosphate C-(1-carboxyvinyl)transferase (phosphate hydrolysing, 2-carboxy-2-oxoethyl-forming) (rxn01332): D-erythrose 4-phosphate + phosphoenolpyruvate + H2O => 7-phospho-2-dehydro-3-deoxy-D-arabino-heptonate + phosphate [cytoplasm]. Genes: peg.1184 or peg.1999. EC 2.5.1.54
- GPPSYN-RXN (rxn01213): dimethylallyl diphosphate + isopentenyl diphosphate => (2E)-geranyl diphosphate + diphosphate [cytoplasm]. Genes: peg.1577. EC 2.5.1.10, 2.5.1.1, 2.5.1.29
